A KEGG organism pathway
Organism: Candidatus Palibaumannia cicadellinicola B-GSS (Prokaryotes > Bacteria > other Gammaproteobacteria > Palibaumannia)
Genes are placed on KEGG's reference pathway by orthology. The organism may not use every step.

Genes:
- mutS (AB162_182): DNA mismatch repair protein MutS [K03555]
- mutL (AB162_529): DNA mismatch repair protein [K03572]
- mutH (AB162_489): DNA mismatch repair endonuclease [K03573]
- uvrD (AB162_105): ATP-dependent DNA helicase UvrD/PcrA [K03657; EC 5.6.2.4]
- recJ (AB162_129): Single-stranded-DNA-specific exonuclease RecJ [K07462; EC 3.1.-.-]
- ssB (AB162_086): Single-stranded DNA-binding protein [K03111]
- dnaE (AB162_487): DNA polymerase III alpha subunit [K02337; EC 2.7.7.7]
- dnaN (AB162_110): DNA polymerase III beta subunit [K02338; EC 2.7.7.7]
- dnaX (AB162_093): DNA polymerase III subunits gamma and tau [K02343; EC 2.7.7.7]
- holA (AB162_195): DNA polymerase III delta subunit [K02340; EC 2.7.7.7]
- holB (AB162_379): DNA polymerase III delta prime subunit [K02341; EC 2.7.7.7]
- dnaQ (AB162_421): DNA polymerase III epsilon subunit [K02342; EC 2.7.7.7]
- holC (AB162_233): DNA polymerase III chi subunit [K02339; EC 2.7.7.7]
- holD (AB162_570): DNA polymerase III psi subunit [K02344; EC 2.7.7.7]
- ligA (AB162_048): DNA ligase [K01972; EC 6.5.1.2]

The pathway described above: Mismatch repair - Candidatus Palibaumannia cicadellinicola B-GSS
KEGG pathway bcig03430
Class: Genetic Information Processing > Replication and repair

DNA mismatch repair (MMR) is a highly conserved biological pathway that plays a key role in maintaining genomic stability. MMR corrects DNA mismatches generated during DNA replication, thereby preventing mutations from becoming permanent in dividing cells. MMR also suppresses homologous recombination and was recently shown to play a role in DNA damage signaling. Defects in MMR are associated with genome-wide instability, predisposition to certain types of cancer including HNPCC, resistance to certain chemotherapeutic agents, and abnormalities in meiosis and sterility in mammalian systems. The Escherichia coli MMR pathway has been extensively studied and is well characterized. In E. coli, the mismatch-activated MutS-MutL-ATP complex licenses MutH to incise the nearest unmethylated GATC sequence. UvrD and an exonuclease generate a gap. This gap is filled by pol III and DNA ligase. The GATC sites are then methylated by Dam. Several human MMR proteins have been identified based on their homology to E. coli MMR proteins. These include human homologs of MutS and MutL. Although E. coli MutS and MutL proteins are homodimers, human MutS and MutL homologs are heterodimers. The role of hemimethylated dGATC sites as a signal for strand discrimination is not conserved from E. coli to human. Human MMR is presumed to be nick-directed in vivo, and is thought to discriminate daughter and template strands using a strand-specific nick.
